Organism: Kineobactrum salinum M2, genome GCF_010669285.1 (Gammaproteobacteria); 1 of 1 orthologous groups of one pathway present.

- Eda, 2-keto-3-deoxy-6-phosphogluconate aldolase (COG0800; EC 4.1.2.14): G3T16_RS01305 (WP_163493496.1, 205 aa)
  2-dehydro-3-deoxy-6-phospho-D-gluconate = D-glyceraldehyde 3-phosphate + pyruvate

Pathway or system: Entner-Doudoroff pathway.
